Organism: Canis lupus familiaris
Source: Rat Genome Database Pathway Ontology annotations
Evidence codes: ISO sequence orthology

Genes annotated directly (1):
- PINK1 (PTEN induced kinase 1): ISO PMID:21613270

Further genes annotated to more specific terms (47):
ACTB, ACTR10, ACTR1A, CAPZA1, DCTN1, DCTN2, DCTN3, DCTN4, DCTN5, DCTN6, DNM1L, DYNC1H1, DYNC1I1, DYNC1I2, DYNC1LI1, DYNC1LI2, DYNLL1, DYNLL2, DYNLRB1, DYNLRB2, DYNLT1, DYNLT3, FEZ1, FIS1, GDAP1,
KIF1B, KIF5A, KIF5B, KIF5C, MFF, MFN1, MFN2, MIEF1, MIEF2, MTFP1, OPA1, PHB2, PLD6, RANBP2, RHOT1, RHOT2, SH3GLB1, SNPH, STOML2, SYBU, TRAK1, TRAK2

Pathway: mitochondria dynamics pathway
The interplay of mitochondria fission and fusion and mitochondria trafficking to properly respond to cellular needs. Mitochondria tend to form reticular networks, regulated through the coordination of fission, fusion and redistribution.
Identifier: PW:0001961
Parent terms: part of mitochondria homeostasis pathway
Child terms with annotated genes: mitochondria fission pathway (8); mitochondria fusion pathway (6); mitochondria transport pathway (33)
